Organism: Paenibacillus donghaensis. Proteins placed by automatic annotation (unreviewed entries).

Sub-pathway: CoA from (R)-pantothenate
Step 1 of 5: pantothenate kinase (EC 2.7.1.33). Genes: coaX (B9T62_32435, A0A2Z2KNB1)
  (R)-pantothenate + ATP = (R)-4'-phosphopantothenate + ADP + H(+) [RHEA:16373]
Step 3 of 5: phosphopantothenoylcysteine decarboxylase (EC 4.1.1.36); phosphopantothenate--cysteine ligase (CTP) (EC 6.3.2.5). Genes: coaBC (B9T62_09770, A0A2Z2K7K1)
  N-[(R)-4-phosphopantothenoyl]-L-cysteine + H(+) = (R)-4'-phosphopantetheine + CO2 [RHEA:16793]
  (R)-4'-phosphopantothenate + L-cysteine + CTP = N-[(R)-4-phosphopantothenoyl]-L-cysteine + CMP + diphosphate + H(+) [RHEA:19397]
Step 4 of 5: pantetheine-phosphate adenylyltransferase (EC 2.7.7.3). Genes: coaD (B9T62_11165, A0A2Z2K5D6)
  (R)-4'-phosphopantetheine + ATP + H(+) = 3'-dephospho-CoA + diphosphate [RHEA:19801]
Step 5 of 5: dephospho-CoA kinase (EC 2.7.1.24). Genes: coaE (B9T62_05690, A0A2Z2KNJ6)
  3'-dephospho-CoA + ATP = ADP + CoA + H(+) [RHEA:18245]

Pathway: coenzyme A biosynthesis (cofactor biosynthesis) in Paenibacillus donghaensis.
